Organism: Bos taurus

Receptors in cell-cell communication lists:
- BOC: listed by ConnectomeDB2025; inferred from the human pair; PMID 20519495
- CDON: listed by ConnectomeDB2025; inferred from the human pair; PMID 20519495
- GAS1: listed by ConnectomeDB2025; inferred from the human pair; PMID 33028094
- HHIP: listed by ConnectomeDB2025; inferred from the human pair; PMID 10050855
- PTCH1 (Protein patched homolog 1): listed by ConnectomeDB2025; inferred from the human pair; PMID 10050855, 9811851
- PTCH2: listed by ConnectomeDB2025; inferred from the human pair; PMID 9811851

Ligand: DHH